N-acetylneuraminate degradation in Rhodococcoides fascians

Class: Amino-sugar metabolism. Proteins placed by automatic annotation (unreviewed entries).

Sub-pathway: D-fructose 6-phosphate from N-acetylneuraminate
Step 5 of 5: glucosamine-6-phosphate deaminase (EC 3.5.99.6). Genes: nagB (A3Q41_00085, A0A143QE01)
  alpha-D-glucosamine 6-phosphate + H2O = beta-D-fructose 6-phosphate + NH4(+) [RHEA:12172]
